Aromatic amino acid biosynthesis in Candidatus Dadabacteria bacterium

Genome GCA_014075295.1 (Other_Bacteria); 17 of 23 orthologous groups present.

- AroGA, 3-deoxy-D-arabino-heptulosonate 7-phosphate (DAHP) synthase (COG2876; EC 2.5.1.54): GKS04_05865 (QMU56638.1, 344 aa)
  D-erythrose 4-phosphate + phosphoenolpyruvate + H2O = 7-phospho-2-dehydro-3-deoxy-D-arabino-heptonate + phosphate
- AroB, 3-dehydroquinate synthetase (COG0337; EC 4.2.3.4): GKS04_05845 (QMU56635.1, 343 aa)
  7-phospho-2-dehydro-3-deoxy-D-arabino-heptonate = 3-dehydroquinate + phosphate
- AroQ, 3-dehydroquinate dehydratase (COG0757; EC 4.2.1.10): GKS04_00365 (QMU55651.1, 149 aa)
  3-dehydroquinate = 3-dehydroshikimate + H2O
- AroE, Shikimate 5-dehydrogenase (COG0169; EC 1.1.1.25): GKS04_00390 (QMU55656.1, 283 aa)
  shikimate + NADP(+) = 3-dehydroshikimate + NADPH + H(+)
- AroK, Shikimate kinase (COG0703; EC 2.7.1.71): GKS04_04615 (QMU56426.1, 181 aa)
  shikimate + ATP = 3-phosphoshikimate + ADP + H(+)
- AroA, 5-enolpyruvylshikimate-3-phosphate synthase (COG0128; EC 2.5.1.19): GKS04_01310 (QMU56667.1, 425 aa)
  3-phosphoshikimate + phosphoenolpyruvate = 5-O-(1-carboxyvinyl)-3-phosphoshikimate + phosphate
- AroC, Chorismate synthase (COG0082; EC 4.2.3.5): GKS04_05505 (QMU56574.1, 356 aa)
  5-O-(1-carboxyvinyl)-3-phosphoshikimate = chorismate + phosphate
- PheA, Chorismate mutase (COG1605; EC 5.4.99.5): GKS04_01005 (QMU55772.1, 405 aa)
  chorismate = prephenate
- PheA2, Prephenate dehydratase (COG0077; EC 4.2.1.51): GKS04_01005 (QMU55772.1, 405 aa)
  prephenate + H(+) = 3-phenylpyruvate + CO2 + H2O
- TyrA, Prephenate dehydrogenase (COG0287; EC 1.3.1.12): GKS04_00995 (QMU55770.1, 285 aa)
  prephenate + NAD(+) = 3-(4-hydroxyphenyl)pyruvate + CO2 + NADH
- TrpE, Anthranilate/para-aminobenzoate synthases component I (COG0147): GKS04_00935 (QMU55760.1, 414 aa), GKS04_01205 (QMU55809.1, 490 aa)
- PabA, Anthranilate/para-aminobenzoate synthase component II (glutamine amidotransferase) (COG0512): GKS04_01220 (QMU56666.1, 191 aa)
- TrpD, Anthranilate phosphoribosyltransferase glycosyltransferase domain (COG0547; EC 2.4.2.18): GKS04_03915 (QMU56304.1, 342 aa)
  N-(5-phospho-beta-D-ribosyl)anthranilate + diphosphate = 5-phospho-alpha-D-ribose 1-diphosphate + anthranilate
- TrpF, Phosphoribosylanthranilate isomerase (COG0135; EC 5.3.1.24): GKS04_04995 (QMU56485.1, 208 aa)
  N-(5-phospho-beta-D-ribosyl)anthranilate = 1-(2-carboxyphenylamino)-1-deoxy-D-ribulose 5-phosphate
- TrpC, Indole-3-glycerol phosphate synthase (COG0134; EC 4.1.1.48): GKS04_03910 (QMU56303.1, 265 aa)
  1-(2-carboxyphenylamino)-1-deoxy-D-ribulose 5-phosphate + H(+) = (1S,2R)-1-C-(indol-3-yl)glycerol 3-phosphate + CO2 + H2O
- TrpA, Tryptophan synthase alpha chain (COG0159; EC 4.2.1.20): GKS04_04980 (QMU56482.1, 271 aa)
  (1S,2R)-1-C-(indol-3-yl)glycerol 3-phosphate + L-serine = D-glyceraldehyde 3-phosphate + L-tryptophan + H2O
- TrpB, Tryptophan synthase beta chain (COG0133; EC 4.2.1.20): GKS04_04990 (QMU56484.1, 391 aa)
  (1S,2R)-1-C-(indol-3-yl)glycerol 3-phosphate + L-serine = D-glyceraldehyde 3-phosphate + L-tryptophan + H2O
Not found in this genome: AroG1 (COG0722), AroG2 (COG3200), AroD (COG0710), AroK2 (COG1685), AroH (COG4401), TrpB2 (COG1350)
